# Butanoate metabolism - Echinops telfairi (small Madagascar hedgehog)
KEGG pathway etf00650
Organism: Echinops telfairi (small Madagascar hedgehog) (Eukaryotes > Animals > Mammals > other Eutheria)
Genes are placed on KEGG's reference pathway by orthology. The organism may not use every step.
Class: Metabolism > Carbohydrate metabolism

[GABA (gamma-Aminobutyrate) shunt (module M00027, complete in this genome)]
Step 1: L-Glutamate => 4-Aminobutanoate. L-Glutamate <=> 4-Aminobutanoate + CO2 (R00261, EC 4.1.1.15). Catalysed by glutamate decarboxylase: GAD1 (101639636), GAD2 (101653629).
Step 2: 4-Aminobutanoate <=> Succinate semialdehyde. 4-Aminobutanoate + 2-Oxoglutarate <=> Succinate semialdehyde + L-Glutamate (R01648, EC 2.6.1.19). Catalysed by 4-aminobutyrate aminotransferase / (S)-3-amino-2-methylpropionate transaminase: ABAT (101643406).
Step 3: Succinate semialdehyde => Succinate. Succinate semialdehyde + NAD+ + H2O <=> Succinate + NADH + H+ (R00713, EC 1.2.1.24). Catalysed by succinate-semialdehyde dehydrogenase: ALDH5A1 (101648602).

[Ketone body biosynthesis, acetyl-CoA => acetoacetate/3-hydroxybutyrate/acetone (module M00088, partly present)]
Step 1: Acetyl-CoA <=> Acetoacetyl-CoA. 2 Acetyl-CoA <=> CoA + Acetoacetyl-CoA (R00238, EC 2.3.1.9). Catalysed by acetyl-CoA C-acetyltransferase: ACAT1 (101649200), ACAT2 (101656465).
Step 2: Acetoacetyl-CoA + Acetyl-CoA => (S)-3-Hydroxy-3-methylglutaryl-CoA. (S)-3-Hydroxy-3-methylglutaryl-CoA + CoA <=> Acetyl-CoA + H2O + Acetoacetyl-CoA (R01978, EC 2.3.3.10). Catalysed by hydroxymethylglutaryl-CoA synthase: HMGCS1 (101654914), HMGCS2 (101664290).
Step 3: (S)-3-Hydroxy-3-methylglutaryl-CoA => Acetoacetate + Acetyl-CoA. (S)-3-Hydroxy-3-methylglutaryl-CoA <=> Acetyl-CoA + Acetoacetate (R01360, EC 4.1.3.4). Catalysed by hydroxymethylglutaryl-CoA lyase: HMGCLL1 (101638513), HMGCL (101641836).
Step 4: Acetoacetate <=> (R)-3-Hydroxybutanoate. (R)-3-Hydroxybutanoate + NAD+ <=> Acetoacetate + NADH + H+ (R01361, EC 1.1.1.30). Catalysed by 3-hydroxybutyrate dehydrogenase: BDH1 (101658599).
Step 5: From the product of step 3: Acetoacetate => Acetone. Reaction R01366. No gene is listed for this step.

[Further reactions]
  Acetoacetate <=> Acetoacetyl-CoA. Succinyl-CoA + Acetoacetate <=> Succinate + Acetoacetyl-CoA (R00410, EC 2.8.3.5). Catalysed by 3-oxoacid CoA-transferase: 101647534, 101648772, OXCT1 (101655954).
  Acetoacetate => Acetoacetyl-CoA. ATP + Acetoacetate + CoA <=> AMP + Diphosphate + Acetoacetyl-CoA (R01357, EC 6.2.1.16). Catalysed by acetoacetyl-CoA synthetase: AACS (101651794).
  Butanoyl-CoA => Crotonoyl-CoA. Butanoyl-CoA + FAD <=> FADH2 + Crotonoyl-CoA (R01175, EC 1.3.8.1). Catalysed by butyryl-CoA dehydrogenase: ACADS (101655569).
  Butanoic acid => Butanoyl-CoA. ATP + Butanoic acid + CoA <=> AMP + Diphosphate + Butanoyl-CoA (R01176, EC 6.2.1.2). Catalysed by medium-chain acyl-CoA synthetase: 101638070, ACSM5 (101638378), ACSM3 (101662571); medium-chain acyl-CoA ligase / lipoate-activating enzyme: 101663211.
  Crotonoyl-CoA <=> (S)-3-Hydroxybutanoyl-CoA. (S)-3-Hydroxybutanoyl-CoA <=> Crotonoyl-CoA + H2O (R03026, EC 4.2.1.17). Catalysed by enoyl-CoA hydratase: ECHS1 (101650936); enoyl-CoA hydratase / 3-hydroxyacyl-CoA dehydrogenase / 3,2-trans-enoyl-CoA isomerase: EHHADH (101653713); enoyl-CoA hydratase / long-chain 3-hydroxyacyl-CoA dehydrogenase: HADHA (101649330).
  (S)-3-Hydroxybutanoyl-CoA <=> Acetoacetyl-CoA. (S)-3-Hydroxybutanoyl-CoA + NAD+ <=> Acetoacetyl-CoA + NADH + H+ (R01975, EC 1.1.1.35). Catalysed by 3-hydroxyacyl-CoA dehydrogenase: HADH (101641828); enoyl-CoA hydratase / 3-hydroxyacyl-CoA dehydrogenase / 3,2-trans-enoyl-CoA isomerase: EHHADH.
  2-Oxoglutarate => 2-Hydroxyglutarate. 2-Hydroxyglutarate + FAD <=> 2-Oxoglutarate + FADH2 (R03534, EC 1.1.99.2). Catalysed by 2-hydroxyglutarate dehydrogenase: L2HGDH (101643037).

[Modules complete in this genome]
  GABA (gamma-Aminobutyrate) shunt (M00027)
